Organism: Loktanella atrilutea. Proteins placed by automatic annotation (unreviewed entries).

Member: ferredoxin:protochlorophyllide reductase (ATP-dependent) (EC 1.3.7.7). Genes: bchN (SAMN05444339_11094, A0A1M5DQ33), bchL (SAMN05444339_11097, A0A1M5DQ59), bchB (SAMN05444339_11095, A0A1M5DQ91)
  chlorophyllide a + oxidized 2[4Fe-4S]-[ferredoxin] + 2 ADP + 2 phosphate = protochlorophyllide a + reduced 2[4Fe-4S]-[ferredoxin] + 2 ATP + 2 H2O [RHEA:28202]
Member: magnesium-protoporphyrin IX monomethyl ester (oxidative) cyclase (EC 1.14.13.81). Genes: acsF (SAMN05444339_110104, A0A1M5DR23)
  Mg-protoporphyrin IX 13-monomethyl ester + 3 NADPH + 3 O2 + 2 H(+) = 3,8-divinyl protochlorophyllide a + 3 NADP(+) + 5 H2O [RHEA:33235]

Pathway: bacteriochlorophyll biosynthesis (light-independent) (porphyrin-containing compound metabolism) in Loktanella atrilutea.
